Methylglyoxal degradation in Chrysolophus pictus

Class: Secondary metabolite metabolism. Proteins placed by automatic annotation (unreviewed entries).

Sub-pathway: (R)-lactate from methylglyoxal
Step 1 of 2: lactoylglutathione lyase (EC 4.4.1.5). Genes: ENSCPIG00010003386.1 (A0A8C3L4S9)
  (R)-S-lactoylglutathione = methylglyoxal + glutathione [RHEA:19069]
